Organism: Sus scrofa

Inferred computationally, by protein orthology, from the curated human pathway; names of forms and residue numbers follow that pathway's proteins.

Steps in order:

1. Oxysterol binds to the UGT1A3 gene:LXR:RXR:NCOR complex
Inputs: LXR ligand + UGT1A3 gene:NR1H2,3:RXR:NCOR
Outputs: UGT1A3 gene:NR1H2,3:RXR:NR1H2,3 ligand:NCOR
Compartment: nucleoplasm
Where:
  LXR ligand = any of 24(S),25-EC, 22R-hydroxycholesterol, Cerebrosterol, 27-OH-CHOL
  24(S),25-EC = 24(S),25-epoxycholesterol
  22R-hydroxycholesterol = (22R)-22-hydroxycholesterol
  Cerebrosterol = (24S)-24-hydroxycholesterol
  27-OH-CHOL = (25R)-cholest-5-ene-3beta,26-diol
  UGT1A3 gene:NR1H2,3:RXR:NCOR = complex of Ghost homologue of UGT1A3 gene, NCOR1, NCOR2, LXR:RXR
  NCOR1, NCOR2 = any of NCOR1, NCOR2
  LXR:RXR = any of NR1H2:RXRA, NR1H3:RXRB, NR1H3:RXRA
  NR1H2:RXRA = complex of RXRA, NR1H2
  NR1H3:RXRB = complex of NR1H3-1, RXRB
  NR1H3:RXRA = complex of RXRA, NR1H3-1
  UGT1A3 gene:NR1H2,3:RXR:NR1H2,3 ligand:NCOR = complex of LXR ligand, Ghost homologue of UGT1A3 gene, NCOR1, NCOR2, LXR:RXR
Evidence (PubMed): 16871576
Next: step 2

2. Co-repressor complex dissociates from the transcription unit of the UGT1A3 gene
Inputs: UGT1A3 gene:NR1H2,3:RXR:NR1H2,3 ligand:NCOR
Outputs: NCOR1, NCOR2 + UGT1A3 gene:NR1H2,3:RXR:NR1H2,3 ligand
Compartment: nucleoplasm
Where:
  UGT1A3 gene:NR1H2,3:RXR:NR1H2,3 ligand = complex of LXR ligand, Ghost homologue of UGT1A3 gene, LXR:RXR
Evidence (PubMed): 22541735, 12897148, 16871576
Next: step 3

3. NCOA1 binds the UGT1A3 gene:LXR:RXR:LXR ligand complex
Inputs: NCOA1 + UGT1A3 gene:NR1H2,3:RXR:NR1H2,3 ligand
Outputs: UGT1A3 gene:NR1H2,3:RXR:NR1H2,3 ligand:NCOA1
Compartment: nucleoplasm
Where:
  UGT1A3 gene:NR1H2,3:RXR:NR1H2,3 ligand:NCOA1 = complex of LXR ligand, Ghost homologue of UGT1A3 gene, NCOA1, LXR:RXR
Evidence (PubMed): 16871576

Participating genes (7): NCOA1, NCOR1, NCOR2, NR1H2, NR1H3, RXRA, RXRB

These steps make up the pathway: LXRs regulate gene expression to control bile acid homeostasis
Reactome R-SSC-9623433

Parent pathway: LXR-mediated signaling

Evidence (PubMed): 14572640, 16871576